A KEGG organism pathway
Organism: Clostridium fermenticellae (Prokaryotes > Bacteria > Clostridia > Clostridium)
Derived from the reference map by orthology, which does not show that the pathway is active here.

Reactions
Acetyl-CoA => Acetoacetyl-CoA. 2 Acetyl-CoA <=> CoA + Acetoacetyl-CoA (R00238, EC 2.3.1.9). Catalysed by acetyl-CoA C-acetyltransferase: D4Z93_00915, D4Z93_11515, D4Z93_06555.
(R)-3-Hydroxybutanoyl-CoA => Crotonoyl-CoA. (R)-3-Hydroxybutanoyl-CoA <=> Crotonoyl-CoA + H2O (R03027, EC 4.2.1.55). Catalysed by 3-hydroxybutyryl-CoA dehydratase: D4Z93_09705.
2-Phosphoglycolate => Glycolate. 2-Phosphoglycolate + H2O <=> Glycolate + Orthophosphate (R01334, EC 3.1.3.18). Catalysed by phosphoglycolate phosphatase: D4Z93_07770, D4Z93_12900.
Glycolate + Oxygen <=> Glyoxylate + Hydrogen peroxide (R00475, EC 1.1.3.15). Catalysed by glycolate dehydrogenase FAD-linked subunit: D4Z93_01560, D4Z93_05205.
Glycine => L-Serine. 5,10-Methylenetetrahydrofolate + Glycine + H2O <=> Tetrahydrofolate + L-Serine (R00945, EC 2.1.2.1). Catalysed by glycine hydroxymethyltransferase: D4Z93_11720.
Hydroxypyruvate => D-Glycerate. D-Glycerate + NAD+ <=> Hydroxypyruvate + NADH + H+ (R01388, EC 1.1.1.81). Catalysed by glyoxylate/hydroxypyruvate/2-ketogluconate reductase: D4Z93_06070.
Hydroxypyruvate => D-Glycerate. D-Glycerate + NADP+ <=> Hydroxypyruvate + NADPH + H+ (R01392, EC 1.1.1.79, 1.1.1.81). Catalysed by glyoxylate/hydroxypyruvate/2-ketogluconate reductase: D4Z93_06070.
Glycine => Ammonia. Glycine + Tetrahydrofolate + NAD+ <=> 5,10-Methylenetetrahydrofolate + Ammonia + CO2 + NADH + H+ (R01221, EC 1.4.1.27). Catalysed by dihydrolipoyl dehydrogenase: lpdA (D4Z93_03060); glycine cleavage system H protein: D4Z93_03045.
Citrate <=> cis-Aconitate. Citrate <=> cis-Aconitate + H2O (R01325, EC 4.2.1.3). Catalysed by aconitate hydratase: D4Z93_11370.
cis-Aconitate <=> Isocitrate. Isocitrate <=> cis-Aconitate + H2O (R01900, EC 4.2.1.3). Catalysed by aconitate hydratase: D4Z93_11370.
Glycolate <=> Glyoxylate. Glycolate + NADP+ <=> Glyoxylate + NADPH + H+ (R00465, EC 1.1.1.79). Catalysed by glyoxylate/hydroxypyruvate/2-ketogluconate reductase: D4Z93_06070.
Glycolate => Glyoxylate. Glycolate + Acceptor <=> Glyoxylate + Reduced acceptor (R00476, EC 1.1.99.14). Catalysed by glycolate dehydrogenase FAD-linked subunit: D4Z93_01560, D4Z93_05205.
L-Glutamate => L-Glutamine. ATP + L-Glutamate + Ammonia <=> ADP + Orthophosphate + L-Glutamine (R00253, EC 6.3.1.2). Catalysed by glutamine synthetase: D4Z93_12650.
D-Glycerate => 2-Phospho-D-glycerate. D-Glycerate + ATP <=> 2-Phospho-D-glycerate + ADP (R08572, EC 2.7.1.165). Catalysed by glycerate 2-kinase: D4Z93_02815.

Name of this pathway: Glyoxylate and dicarboxylate metabolism - Clostridium fermenticellae
KEGG pathway cfer00630
Class: Metabolism > Carbohydrate metabolism
